Steroid biosynthesis - Pyrus x bretschneideri (Chinese white pear)
KEGG pathway pxb00100
Organism: Pyrus x bretschneideri (Chinese white pear) (Eukaryotes > Plants > Eudicots > Rose family)
Projected from a reference pathway through KEGG orthologs, so not all of it need apply to this organism.
Class: Metabolism > Lipid metabolism

## Phytosterol biosynthesis, squalene 2,3-epoxide => campesterol/sitosterol (module M00917, partly present)
1. (S)-2,3-Epoxysqualene <=> Cycloartenol (R03200, EC 5.4.99.8). Catalysed by cycloartenol synthase: 103937092, 103938459, 103952204, 103959405, 103959409, 103967648.
2. Cycloartenol => 24-Methylidenecycloartanol. Reaction R07481. No gene is listed for this step.
3. 24-Methylidenecycloartanol => 3beta-Hydroxy-4beta,14alpha-dimethyl-9beta,19-cyclo-5alpha-ergost-24(24(1))-en-4alpha-carboxylate. 24-Methylidenecycloartanol + 6 Ferrocytochrome b5 + 3 Oxygen + 6 H+ <=> 3beta-Hydroxy-4beta,14alpha-dimethyl-9beta,19-cyclo-5alpha-ergost-24(24(1))-en-4alpha-carboxylate + 6 Ferricytochrome b5 + 4 H2O (R12377, EC 1.14.18.10). Catalysed by plant 4,4-dimethylsterol C-4alpha-methyl-monooxygenase: 103930498, 103938116, 103958174, 103962383.
4. 3beta-Hydroxy-4beta,14alpha-dimethyl-9beta,19-cyclo-5alpha-ergost-24(24(1))-en-4alpha-carboxylate => Cycloeucalenone. 3beta-Hydroxy-4beta,14alpha-dimethyl-9beta,19-cyclo-5alpha-ergost-24(24(1))-en-4alpha-carboxylate + NAD+ <=> Cycloeucalenone + NADH + CO2 + H+ (R12371, EC 1.1.1.418). Catalysed by plant 3beta-hydroxysteroid-4alpha-carboxylate 3-dehydrogenase: 103933227, 103949660, 103953014.
5. Cycloeucalenone => Cycloeucalenol. Reaction R12399. No gene is listed for this step.
6. Cycloeucalenol <=> Obtusifoliol (R03775, EC 5.5.1.9). Catalysed by cycloeucalenol cycloisomerase: 103938239, 103950025.
7. Obtusifoliol => 4alpha-Methyl-5alpha-ergosta-8,14,24(28)-trien-3beta-ol. Obtusifoliol + 3 [Reduced NADPH---hemoprotein reductase] + 3 Oxygen <=> 4alpha-Methyl-5alpha-ergosta-8,14,24(28)-trien-3beta-ol + Formate + 3 [Oxidized NADPH---hemoprotein reductase] + 4 H2O (R05731, EC 1.14.14.154). Catalysed by sterol 14alpha-demethylase: 103944757, 103950392.
8. 4alpha-Methyl-5alpha-ergosta-8,14,24(28)-trien-3beta-ol => 4alpha-Methylfecosterol. 4alpha-Methyl-5alpha-ergosta-8,14,24(28)-trien-3beta-ol + NADPH + H+ <=> 4alpha-Methylfecosterol + NADP+ (R07483, EC 1.3.1.70). Catalysed by Delta14-sterol reductase: 103942763, 103944306, 103955169.
9. 4alpha-Methylfecosterol <=> 24-Methylenelophenol (R07484, EC 5.3.3.5). Catalysed by cholestenol Delta-isomerase: 103944742, 103950376.
10. 24-Methylenelophenol => 24-Ethylidenelophenol. S-Adenosyl-L-methionine + 24-Methylenelophenol <=> S-Adenosyl-L-homocysteine + 24-Ethylidenelophenol (R05776, EC 2.1.1.143). Catalysed by 24-methylenesterol C-methyltransferase: 103927358.
11. 24-Ethylidenelophenol => 4alpha-Carboxy-stigmasta-7,24(24(1))-dien-3beta-ol. 24-Ethylidenelophenol + 6 Ferrocytochrome b5 + 3 Oxygen + 6 H+ <=> 4alpha-Carboxy-stigmasta-7,24(24(1))-dien-3beta-ol + 6 Ferricytochrome b5 + 4 H2O (R12379, EC 1.14.18.11). Catalysed by plant 4alpha-monomethylsterol monooxygenase: 103954259, 103964715.
12. 4alpha-Carboxy-stigmasta-7,24(24(1))-dien-3beta-ol => Avenastenone. 4alpha-Carboxy-stigmasta-7,24(24(1))-dien-3beta-ol + NAD+ <=> Avenastenone + NADH + CO2 + H+ (R12376, EC 1.1.1.418). Catalysed by plant 3beta-hydroxysteroid-4alpha-carboxylate 3-dehydrogenase: 103933227, 103949660, 103953014.
13. Avenastenone => Delta7-Avenasterol. Reaction R12401. No gene is listed for this step.
14. Delta7-Avenasterol => 5-Dehydroavenasterol. Delta7-Avenasterol + 2 Ferrocytochrome b5 + Oxygen + 2 H+ <=> 5-Dehydroavenasterol + 2 Ferricytochrome b5 + 2 H2O (R07486, EC 1.14.19.20). Catalysed by Delta7-sterol 5-desaturase: 103936617, 103937470, 103948488.
15. 5-Dehydroavenasterol <=> Isofucosterol (R07487, EC 1.3.1.21). Catalysed by 7-dehydrocholesterol reductase: 103937156, 103967673.
16. Isofucosterol => beta-Sitosterol. Isofucosterol + NADPH + H+ <=> beta-Sitosterol + NADP+ (R07488, EC 1.3.1.-). Catalysed by Delta24-sterol reductase: 103943196.
17. From the product of step 9: 24-Methylenelophenol => 3beta-Hydroxyergosta-7,24(24(1))-dien-4alpha-carboxylate. 24-Methylenelophenol + 6 Ferrocytochrome b5 + 3 Oxygen + 6 H+ <=> 3beta-Hydroxyergosta-7,24(24(1))-dien-4alpha-carboxylate + 6 Ferricytochrome b5 + 4 H2O (R12378, EC 1.14.18.11). Catalysed by plant 4alpha-monomethylsterol monooxygenase: 103954259, 103964715.
18. 3beta-Hydroxyergosta-7,24(24(1))-dien-4alpha-carboxylate => Episterone. 3beta-Hydroxyergosta-7,24(24(1))-dien-4alpha-carboxylate + NAD+ <=> Episterone + NADH + CO2 + H+ (R12375, EC 1.1.1.418). Catalysed by plant 3beta-hydroxysteroid-4alpha-carboxylate 3-dehydrogenase: 103933227, 103949660, 103953014.
19. Episterone => Episterol. Reaction R12400. No gene is listed for this step.
20. Episterol => 5-Dehydroepisterol. Episterol + 2 Ferrocytochrome b5 + Oxygen + 2 H+ <=> 5-Dehydroepisterol + 2 Ferricytochrome b5 + 2 H2O (R07491, EC 1.14.19.20). Catalysed by Delta7-sterol 5-desaturase: 103936617, 103937470, 103948488.
21. 5-Dehydroepisterol <=> 24-Methylenecholesterol (R07492, EC 1.3.1.21). Catalysed by 7-dehydrocholesterol reductase: 103937156, 103967673.
22. 24-Methylenecholesterol => Campesterol. 24-Methylenecholesterol + NADPH + H+ <=> Campesterol + NADP+ (R07493, EC 1.3.1.-). Catalysed by Delta24-sterol reductase: 103943196.

## Cholesterol biosynthesis, FPP => cholesterol (module M00101, partly present)
1. trans,trans-Farnesyl diphosphate => Presqualene diphosphate. 2 trans,trans-Farnesyl diphosphate <=> Diphosphate + Presqualene diphosphate (R00702, EC 2.5.1.21). Catalysed by farnesyl-diphosphate farnesyltransferase: 103965221, 103966922.
2. Presqualene diphosphate => Squalene. Presqualene diphosphate + NADPH + H+ <=> Diphosphate + Squalene + NADP+ (R02872, EC 2.5.1.21). Catalysed by farnesyl-diphosphate farnesyltransferase: 103965221, 103966922.
3. Squalene => (S)-2,3-Epoxysqualene. Squalene + Oxygen + [Reduced NADPH---hemoprotein reductase] <=> (S)-2,3-Epoxysqualene + [Oxidized NADPH---hemoprotein reductase] + H2O (R02874, EC 1.14.14.17). Catalysed by squalene monooxygenase: 103931412, 103931590, 103946237, 103946238, 103951565, 103952120, 103952121, 103952123, 103952682, 103967038, 103967039, 103967055, 103967056, 103967075.
4. (S)-2,3-Epoxysqualene => Lanosterol. Reaction R03199. No gene is listed for this step.
5. Lanosterol => 4,4-Dimethyl-5alpha-cholesta-8,14,24-trien-3beta-ol. Lanosterol + 3 [Reduced NADPH---hemoprotein reductase] + 3 Oxygen <=> 4,4-Dimethyl-5alpha-cholesta-8,14,24-trien-3beta-ol + Formate + 3 [Oxidized NADPH---hemoprotein reductase] + 4 H2O (R05640, EC 1.14.14.154). Catalysed by sterol 14alpha-demethylase: 103944757, 103950392.
6. 4,4-Dimethyl-5alpha-cholesta-8,14,24-trien-3beta-ol => 14-Demethyllanosterol. 14-Demethyllanosterol + NADP+ <=> 4,4-Dimethyl-5alpha-cholesta-8,14,24-trien-3beta-ol + NADPH + H+ (R05639, EC 1.3.1.70). Catalysed by Delta14-sterol reductase: 103942763, 103944306, 103955169.
7. 14-Demethyllanosterol => 4alpha-Methylzymosterol-4-carboxylate. Reaction R07509. No gene is listed for this step.
8. 4alpha-Methylzymosterol-4-carboxylate => 3-Keto-4-methylzymosterol. Reaction R07494. No gene is listed for this step.
9. 3-Keto-4-methylzymosterol => 4alpha-Methylzymosterol. Reaction R07495. No gene is listed for this step.
10. 4alpha-Methylzymosterol => 4alpha-Carboxy-5alpha-cholesta-8,24-dien-3beta-ol. Reaction R12403. No gene is listed for this step.
11. 4alpha-Carboxy-5alpha-cholesta-8,24-dien-3beta-ol => Zymosterone. Reaction R12404. No gene is listed for this step.
12. Zymosterone => Zymosterol. Reaction R12405. No gene is listed for this step.
13. Zymosterol <=> 5alpha-Cholest-8-en-3beta-ol. Zymosterol + NADPH + H+ <=> 5alpha-Cholest-8-en-3beta-ol + NADP+ (R07498, EC 1.3.1.72). Catalysed by Delta24-sterol reductase: 103943196.
14. 5alpha-Cholest-8-en-3beta-ol => Lathosterol. Lathosterol <=> 5alpha-Cholest-8-en-3beta-ol (R03353, EC 5.3.3.5). Catalysed by cholestenol Delta-isomerase: 103944742, 103950376.
15. Lathosterol => 7-Dehydrocholesterol. Lathosterol + 2 Ferrocytochrome b5 + Oxygen + 2 H+ <=> 7-Dehydrocholesterol + 2 Ferricytochrome b5 + 2 H2O (R07215, EC 1.14.19.20). Catalysed by Delta7-sterol 5-desaturase: 103936617, 103937470, 103948488.
16. 7-Dehydrocholesterol => Cholesterol. Cholesterol + NAD+ <=> 7-Dehydrocholesterol + NADH + H+ (R01451, EC 1.3.1.21). Catalysed by 7-dehydrocholesterol reductase: 103937156, 103967673. Alternatively: Cholesterol + NADP+ <=> 7-Dehydrocholesterol + NADPH + H+ (R01456, EC 1.3.1.21). Catalysed by 7-dehydrocholesterol reductase: 103937156, 103967673.

## Further reactions
- Episterol => 5,7,24(28)-Ergostatrienol. Episterol + 2 Ferrocytochrome b5 + Oxygen + 2 H+ <=> 5,7,24(28)-Ergostatrienol + 2 Ferricytochrome b5 + 2 H2O (R07505). Catalysed by Delta7-sterol 5-desaturase: 103936617, 103937470, 103948488.
- 24-Methylenecholesterol => 24-epi-Campesterol. 24-Methylenecholesterol + NADPH + H+ <=> 24-epi-Campesterol + NADP+ (R11096, EC 1.3.1.-). Catalysed by Delta24-sterol reductase: 103943196.
- Lanosterol <=> 24,25-Dihydrolanosterol. Lanosterol + NADPH + H+ <=> 24,25-Dihydrolanosterol + NADP+ (R03689, EC 1.3.1.72). Catalysed by Delta24-sterol reductase: 103943196.
- Lanosterol => 4,4-Dimethyl-5alpha-cholesta-8,14,24-trien-3beta-ol. Lanosterol + 6 Reduced ferredoxin + 6 H+ + 3 Oxygen <=> 4,4-Dimethyl-5alpha-cholesta-8,14,24-trien-3beta-ol + Formate + 6 Oxidized ferredoxin + 4 H2O (R12323, EC 1.14.15.36). Catalysed by sterol 14alpha-demethylase: 103944757, 103950392.
- 14-Demethyllanosterol <=> 4,4-Dimethyl-5alpha-cholesta-8-en-3beta-ol. 14-Demethyllanosterol + NADPH + H+ <=> 4,4-Dimethyl-5alpha-cholesta-8-en-3beta-ol + NADP+ (R07499, EC 1.3.1.72). Catalysed by Delta24-sterol reductase: 103943196.
- Zymosterol <=> 5alpha-Cholesta-7,24-dien-3beta-ol (R04804, EC 5.3.3.5). Catalysed by cholestenol Delta-isomerase: 103944742, 103950376.
- 7-Dehydrodesmosterol <=> 7-Dehydrocholesterol. 7-Dehydrodesmosterol + NADPH + H+ <=> 7-Dehydrocholesterol + NADP+ (R07507, EC 1.3.1.72). Catalysed by Delta24-sterol reductase: 103943196.
- Lathosterol <=> 5alpha-Cholesta-7,24-dien-3beta-ol. Lathosterol + NADP+ <=> 5alpha-Cholesta-7,24-dien-3beta-ol + NADPH + H+ (R05703, EC 1.3.1.72). Catalysed by Delta24-sterol reductase: 103943196.
- Cholesterol <=> Desmosterol. Cholesterol + NADP+ <=> Desmosterol + H+ + NADPH (R01457, EC 1.3.1.72). Catalysed by Delta24-sterol reductase: 103943196.
- Cholesterol ester => Cholesterol. Cholesterol ester + H2O <=> Cholesterol + Fatty acid (R01462, EC 3.1.1.13). Catalysed by lysosomal acid lipase/cholesteryl ester hydrolase: 103939196, 103954997, 103954998, 103955077, 103959493; TAG lipase / steryl ester hydrolase / phospholipase A2 / LPA acyltransferase: 103933970, 103940227.

## Compounds on the reference map, across all species
Cholesterol; trans,trans-Farnesyl diphosphate; Squalene; (S)-2,3-Epoxysqualene; 7-Dehydrocholesterol; Lathosterol; Calcidiol; Calcitriol; Ergosterol; Lanosterol; beta-Sitosterol; Campesterol; Desmosterol; Cycloartenol; Obtusifoliol; Cycloeucalenol; Cholesterol ester; Presqualene diphosphate; 5alpha-Cholest-8-en-3beta-ol; Fecosterol; 4alpha-Methylzymosterol; 7-Dehydrodesmosterol; 14-Demethyllanosterol; 24,25-Dihydrolanosterol; Zymosterol; 5alpha-Cholesta-7,24-dien-3beta-ol; Ergosta-5,7,22,24(28)-tetraen-3beta-ol; Vitamin D2; Stigmasterol; Vitamin D3; Secalciferol; Brassicasterol; Isofucosterol; 24-Methylidenecycloartanol; 4,4-Dimethyl-5alpha-cholesta-8,14,24-trien-3beta-ol; 4alpha-Methyl-5alpha-ergosta-8,14,24(28)-trien-3beta-ol; 24-Methylenelophenol; 24-Ethylidenelophenol; 4alpha-Methylfecosterol; Episterol; 5-Dehydroepisterol; 24-Methylenecholesterol; Delta7-Avenasterol; 5-Dehydroavenasterol; 4alpha-Methylzymosterol-4-carboxylate; 3-Keto-4-methylzymosterol; 4,4-Dimethyl-5alpha-cholesta-8-en-3beta-ol; Calcitetrol; 24-epi-Campesterol; 4alpha-Carboxy-5alpha-cholesta-8,24-dien-3beta-ol; 3beta-Hydroxy-4beta,14alpha-dimethyl-9beta,19-cyclo-5alpha-ergost-24(24(1))-en-4alpha-carboxylate; 3beta-Hydroxyergosta-7,24(24(1))-dien-4alpha-carboxylate; 4alpha-Carboxy-stigmasta-7,24(24(1))-dien-3beta-ol; Cycloeucalenone; Episterone; Avenastenone; Zymosterone

## Related pathways
- Terpenoid backbone biosynthesis; Brassinosteroid biosynthesis
